Organism: Microbacterium laevaniformans. Proteins placed by automatic annotation (unreviewed entries).

Sub-pathway: GMP from XMP (L-Gln route)
Step 1 of 1: GMP synthase (glutamine-hydrolyzing) (EC 6.3.5.2). Genes: guaA_1 (Mlaev_01426, A0A150HG84)
  XMP + L-glutamine + ATP + H2O = GMP + L-glutamate + AMP + diphosphate + 2 H(+) [RHEA:11680]

Pathway: GMP biosynthesis (purine metabolism) in Microbacterium laevaniformans.
